MapMan bin: Amino acid metabolism > biosynthesis > aspartate family > aspartate-derived amino acids > methionine > transsulfuration pathway > cystathionine beta-lyase
Species: Chenopodium quinoa
Database: MapMan bin assignment (PLAZA 5.0)
Identifier: 4.1.2.2.6.1.2
Parent bin: Amino acid metabolism > biosynthesis > aspartate family > aspartate-derived amino acids > methionine > transsulfuration pathway

Genes assigned to this bin (1):
- LOC110712814 (cystathionine beta-lyase, chloroplastic-like)
